Vesicle trafficking > Golgi-ER retrograde trafficking > protein cargo receptor activities
Digitaria exilis, MapMan bin assignment (PLAZA 5.0)

Identifier: 22.2.2
Parent bin: Vesicle trafficking > Golgi-ER retrograde trafficking
Child terms with annotated genes: Vesicle trafficking > Golgi-ER retrograde trafficking > protein cargo receptor activities > cargo receptor (ERV-A) (8); Vesicle trafficking > Golgi-ER retrograde trafficking > protein cargo receptor activities > cargo receptor (ERV-B) (2); Vesicle trafficking > Golgi-ER retrograde trafficking > protein cargo receptor activities > cargo receptor (PDI-C) (2); Vesicle trafficking > Golgi-ER retrograde trafficking > protein cargo receptor activities > K/HDEL-signature cargo receptor (ERD2) (3); Vesicle trafficking > Golgi-ER retrograde trafficking > protein cargo receptor activities > membrane protein cargo receptor (RER1) (3)

Vesicle trafficking > Golgi-ER retrograde trafficking > protein cargo receptor activities > cargo receptor (ERV-A) (8):
- Dexi7B01G0011480
- Dexi9B01G0036090
- Dexi7B01G0009410
- Dexi3B01G0020920
- Dexi9A01G0037310
- Dexi7A01G0008560
- Dexi3A01G0020400
- Dexi7A01G0010660

Vesicle trafficking > Golgi-ER retrograde trafficking > protein cargo receptor activities > cargo receptor (ERV-B) (2):
- Dexi7A01G0010660
- Dexi7B01G0011480

Vesicle trafficking > Golgi-ER retrograde trafficking > protein cargo receptor activities > cargo receptor (PDI-C) (2):
Dexi2A01G0028430 Dexi2B01G0027250

Vesicle trafficking > Golgi-ER retrograde trafficking > protein cargo receptor activities > K/HDEL-signature cargo receptor (ERD2) (3):
Dexi3A01G0018210, Dexi3B01G0018640, Dexi8A01G0009870

Vesicle trafficking > Golgi-ER retrograde trafficking > protein cargo receptor activities > membrane protein cargo receptor (RER1) (3):
- Dexi4A01G0023000
- Dexi4B01G0022510
- Dexi5A01G0010090
